Pyruvate metabolism in Treponema pectinovorum
Subsystem of 164.5 (emmamglass/ProbioticsAndWomensHealth), a genome-scale metabolic model of Treponema pectinovorum. It holds 8 reactions and 11 genes.
The model file names no subsystems; reactions are grouped by the subsystem or pathway that their identifiers have in BiGG, VMH, KEGG or MetaCyc, so a group may be only a fragment of its pathway.
Identifiers like trm:JO41_07760 are KEGG genes, often of other species, which seem to stand in for this genome's matching genes.

1. (R)-S-Lactoylglutathione methylglyoxal-lyase (isomerizing), EC 4.4.1.5
   (R)-S-Lactoylglutathione ⇌ GSH + 2-Oxopropanal  (cytosol)
   Genes: trm:JO41_07760

2. Glyoxalase Ii, EC 3.1.2.6
   H2O + (R)-S-Lactoylglutathione ⇌ D-Lactate + GSH + H+  (cytosol)
   Genes: csq:CSCA_0766 or tsu:Tresu_0623 or plen:EIM92_12925 or tbe:Trebr_0915

3. Oxaloacetate Carboxy-Lyase (Pyruvate-Forming), EC 1.1.1.38, 1.1.1.40, 4.1.1.112
   Oxaloacetate + H+ → CO2 + Pyruvate  (cytosol)
   Genes: tsu:Tresu_0885 or tsu:Tresu_0884

4. Pyruvate Formate Lyase, EC 2.3.1.54
   CoA + Pyruvate ⇌ Acetyl-CoA + Formate  (cytosol)
   Genes: tsu:Tresu_0161

5. Acetyl Adenylate:Coa Acetyltransferase, EC 6.2.1.1
   CoA + Acetyl adenylate ⇌ AMP + Acetyl-CoA + H+  (cytosol)
   Genes: tbe:Trebr_2154

6. NTP:pyruvate O2-phosphotransferase, EC 2.7.1.40
   NTP + Pyruvate ⇌ NDP + Phosphoenolpyruvate + H+  (cytosol)
   Genes: tsu:Tresu_0490

7. 'malic' enzyme, EC 1.1.1.38, 1.1.1.39
   L-Malate + NAD ⇌ NADH + CO2 + Pyruvate  (cytosol)
   Genes: ebm:SG0102_13840

8. ATP:acetate adenylyltransferase, EC 6.2.1.1
   ATP + Acetate → Acetyl adenylate + PPi  (cytosol)
   Genes: tbe:Trebr_2154

Genes: trm:JO41_07760, tsu:Tresu_0161, tsu:Tresu_0490, tsu:Tresu_0885, tsu:Tresu_0884, csq:CSCA_0766, tsu:Tresu_0623, plen:EIM92_12925, tbe:Trebr_0915, tbe:Trebr_2154, ebm:SG0102_13840